Organism: Subdoligranulum variabile DSM 15176. Proteins placed by automatic annotation (unreviewed entries).

Sub-pathway: 4-methyl-5-(2-phosphoethyl)-thiazole from 5-(2-hydroxyethyl)-4-methylthiazole
Step 1 of 1: hydroxyethylthiazole kinase (EC 2.7.1.50). Genes: thiM (SUBVAR_04162, D1PIJ7)
  5-(2-hydroxyethyl)-4-methylthiazole + ATP = 4-methyl-5-(2-phosphooxyethyl)-thiazole + ADP + H(+) [RHEA:24212]

Sub-pathway: thiamine phosphate from 4-amino-2-methyl-5-diphosphomethylpyrimidine and 4-methyl-5-(2-phosphoethyl)-thiazole
Step 1 of 1: thiamine phosphate synthase (EC 2.5.1.3). Genes: thiE (SUBVAR_04161, D1PIJ6)
  4-methyl-5-(2-phosphooxyethyl)-thiazole + 4-amino-2-methyl-5-(diphosphooxymethyl)pyrimidine + H(+) = thiamine phosphate + diphosphate [RHEA:22328]
  2-[(2R,5Z)-2-carboxy-4-methylthiazol-5(2H)-ylidene]ethyl phosphate + 4-amino-2-methyl-5-(diphosphooxymethyl)pyrimidine + 2 H(+) = thiamine phosphate + CO2 + diphosphate [RHEA:47844]
  2-(2-carboxy-4-methylthiazol-5-yl)ethyl phosphate + 4-amino-2-methyl-5-(diphosphooxymethyl)pyrimidine + 2 H(+) = thiamine phosphate + CO2 + diphosphate [RHEA:47848]

Not placed at a step:
Member: tRNA uracil 4-sulfurtransferase (EC 2.8.1.4). Genes: thiI (SUBVAR_05874, D1PNF3)
  [ThiI sulfur-carrier protein]-S-sulfanyl-L-cysteine + a uridine in tRNA + 2 reduced [2Fe-2S]-[ferredoxin] + ATP + H(+) = [ThiI sulfur-carrier protein]-L-cysteine + a 4-thiouridine in tRNA + 2 oxidized [2Fe-2S]-[ferredoxin] + AMP + diphosphate [RHEA:24176]
  [ThiS sulfur-carrier protein]-C-terminal Gly-Gly-AMP + S-sulfanyl-L-cysteinyl-[cysteine desulfurase] + AH2 = [ThiS sulfur-carrier protein]-C-terminal-Gly-aminoethanethioate + L-cysteinyl-[cysteine desulfurase] + A + AMP + 2 H(+) [RHEA:43340]
Member: phosphomethylpyrimidine synthase (EC 4.1.99.17). Genes: thiC (SUBVAR_04159, D1PIJ4)
  5-amino-1-(5-phospho-beta-D-ribosyl)imidazole + S-adenosyl-L-methionine = 4-amino-2-methyl-5-(phosphooxymethyl)pyrimidine + CO + 5'-deoxyadenosine + formate + L-methionine + 3 H(+) [RHEA:24840]

Pathway: thiamine diphosphate biosynthesis (cofactor biosynthesis) in Subdoligranulum variabile DSM 15176.
